# Fat digestion and absorption - Mustela putorius furo (domestic ferret)
KEGG pathway mpuf04975
Organism: Mustela putorius furo (domestic ferret) (Eukaryotes > Animals > Mammals > Carnivora)
Derived from the reference map by orthology, which does not show that the pathway is active here.
Class: Organismal Systems > Digestive system

Interactions and regulation (reference wiring, genes placed by orthology):
* Key: -> activation, -| inhibition, => induced expression, =| repressed expression, --- binding, -+- dissociation, ..> indirect effect, -/- lost interaction, ... state change.
* FABP2 --- Fatty acid
* FABP1 --- Fatty acid

Genes:
* ACAT1 (101675257): acetyl-CoA acetyltransferase, mitochondrial [K00626; EC 2.3.1.9]
* ACAT2 (101676876): acetyl-CoA acetyltransferase, cytosolic isoform X1 [K00626; EC 2.3.1.9]
* PLA2G2C (101675857): putative inactive group IIC secretory phospholipase A2 [K01047; EC 3.1.1.4]
* PLA2G2F (101677616): group IIF secretory phospholipase A2 isoform X4 [K01047; EC 3.1.1.4]
* PLA2G12B (101677632): group XIIB secretory phospholipase A2-like protein isoform X1 [K01047; EC 3.1.1.4]
* PLA2G2D (101678101): group IID secretory phospholipase A2 [K01047; EC 3.1.1.4]
* PLA2G5 (101678408): calcium-dependent phospholipase A2 [K01047; EC 3.1.1.4]
* PLA2G2E (101678904): group IIE secretory phospholipase A2 [K01047; EC 3.1.1.4]
* PLA2G1B (101678960): phospholipase A2 [K01047; EC 3.1.1.4]
* PLA2G10 (101681597): group 10 secretory phospholipase A2 isoform X1 [K01047; EC 3.1.1.4]
* PLA2G12A (101685270): group XIIA secretory phospholipase A2 [K01047; EC 3.1.1.4]
* PLA2G3 (101686138): group 3 secretory phospholipase A2 isoform X1 [K01047; EC 3.1.1.4]
* PLPP3 (101670217): lipid phosphate phosphohydrolase 3 [K01080; EC 3.1.3.4, 3.1.3.113, 3.1.3.114, 3.1.3.115]
* PLPP2 (101670341): lipid phosphate phosphohydrolase 2 [K01080; EC 3.1.3.4, 3.1.3.113, 3.1.3.114, 3.1.3.115]
* PLPP1 (101670869): lipid phosphate phosphohydrolase 1 isoform X1 [K01080; EC 3.1.3.4, 3.1.3.113, 3.1.3.114, 3.1.3.115]
* ABCA1 (101679430): ATP-binding cassette sub-family A member 1 isoform X2 [K05641]
* ABCG5 (101670224): ATP-binding cassette sub-family G member 5 isoform X1 [K05683]
* ABCG8 (101671730): ATP-binding cassette sub-family G member 8 isoform X1 [K05684]
* CD36 (101675546): platelet glycoprotein 4 [K06259]
* SLC27A1 (101670043): long-chain fatty acid transport protein 1 [K08745; EC 6.2.1.-]
* SLC27A4 (101688952): long-chain fatty acid transport protein 4 [K08745; EC 6.2.1.-]
* FABP1 (101688322): fatty acid-binding protein 1, liver [K08750]
* FABP2 (106003376): fatty acid-binding protein 2, intestinal [K08751]
* APOA1 (101689587): apolipoprotein A-I [K08757]
* APOA4 (101689015): apolipoprotein A-IV [K08760]
* DGAT1 (101693117): diacylglycerol O-acyltransferase 1 [K11155; EC 2.3.1.20, 2.3.1.75, 2.3.1.76]
* DGAT2 (101683621): diacylglycerol O-acyltransferase 2 [K11160; EC 2.3.1.20, 2.3.1.75]
* CEL (101674330): bile salt-activated lipase [K12298; EC 3.1.1.3, 3.1.1.13]
* AGPAT2 (101673397): 1-acyl-sn-glycerol-3-phosphate acyltransferase beta isoform X2 [K13509; EC 2.3.1.51]
* AGPAT1 (101687441): 1-acyl-sn-glycerol-3-phosphate acyltransferase alpha [K13509; EC 2.3.1.51]
* SCARB1 (101680263): scavenger receptor class B, member 1 [K13885]
* PNLIP (101674216): pancreatic triacylglycerol lipase [K14073; EC 3.1.1.3]
* PNLIPRP1 (101673756): inactive pancreatic lipase-related protein 1 [K14074; EC 3.1.1.3]
* PNLIPRP2 (101673471): pancreatic lipase-related protein 2 [K14075; EC 3.1.1.3]
* LIPF (101685814): LOW QUALITY PROTEIN: gastric triacylglycerol lipase [K14452; EC 3.1.1.3]
* GOT2 (101676462): aspartate aminotransferase, mitochondrial [K14455; EC 2.6.1.1]
* MOGAT3 (101687546): 2-acylglycerol O-acyltransferase 3 isoform X1 [K14456; EC 2.3.1.20, 2.3.1.22]
* MOGAT2 (101681671): 2-acylglycerol O-acyltransferase 2 [K14457; EC 2.3.1.22]
* CLPS (101682259): colipase [K14460]
* NPC1L1 (101682629): Niemann-Pick C1-like protein 1 [K14461]
* APOB (101685264): apolipoprotein B [K14462]
* MTTP (101687395): microsomal triglyceride transfer protein large subunit [K14463]
